# Phytohormone action > auxin > perception and signal transduction

Organism: Lactuca sativa
Source: MapMan bin assignment (PLAZA 5.0)

Phytohormone action > auxin > perception and signal transduction > substrate adaptor of SCF ubiquitin ligase (TIR1/AFB) (9):
Lsat_1_v5_gn_0_45201, Lsat_1_v5_gn_1_126900, Lsat_1_v5_gn_1_2380, Lsat_1_v5_gn_4_56881, Lsat_1_v5_gn_5_188920, Lsat_1_v5_gn_7_19521, Lsat_1_v5_gn_8_54220, Lsat_1_v5_gn_9_33341, Lsat_1_v5_gn_9_4820

Phytohormone action > auxin > perception and signal transduction > transcriptional repressor (IAA/AUX) (27):
Lsat_1_v5_gn_3_62041, Lsat_1_v5_gn_8_91920, Lsat_1_v5_gn_1_75561, Lsat_1_v5_gn_4_98481, Lsat_1_v5_gn_9_10020, Lsat_1_v5_gn_8_62421, Lsat_1_v5_gn_7_44161, Lsat_1_v5_gn_4_104420, Lsat_1_v5_gn_8_95700, Lsat_1_v5_gn_3_125741, Lsat_1_v5_gn_4_104440, Lsat_1_v5_gn_1_34161, Lsat_1_v5_gn_5_134641, Lsat_1_v5_gn_5_85421, Lsat_1_v5_gn_5_129861, Lsat_1_v5_gn_9_11520, Lsat_1_v5_gn_9_10001, Lsat_1_v5_gn_4_101421, Lsat_1_v5_gn_1_35400, Lsat_1_v5_gn_5_67581, Lsat_1_v5_gn_5_186760, Lsat_1_v5_gn_7_41401, Lsat_1_v5_gn_3_84401, Lsat_1_v5_gn_5_66981, Lsat_1_v5_gn_5_29420,
Lsat_1_v5_gn_4_157881, Lsat_1_v5_gn_8_91000

Phytohormone action > auxin > perception and signal transduction > transcriptional co-repressor (TPL/TPR) (5):
- Lsat_1_v5_gn_8_62341
- Lsat_1_v5_gn_7_73160
- Lsat_1_v5_gn_5_96921
- Lsat_1_v5_gn_5_8840
- Lsat_1_v5_gn_5_63700

Phytohormone action > auxin > perception and signal transduction > signal mediator (ARF7/ARF19) (2):
- Lsat_1_v5_gn_5_81601
- Lsat_1_v5_gn_7_57521

Identifier: 11.2.2
Parent bin: Phytohormone action > auxin
Child terms with annotated genes: Phytohormone action > auxin > perception and signal transduction > substrate adaptor of SCF ubiquitin ligase (TIR1/AFB) (9); Phytohormone action > auxin > perception and signal transduction > transcriptional repressor (IAA/AUX) (27); Phytohormone action > auxin > perception and signal transduction > transcriptional co-repressor (TPL/TPR) (5); Phytohormone action > auxin > perception and signal transduction > signal mediator (ARF7/ARF19) (2)
